Target: ANTXR1
Organism: Homo sapiens
Evidence: text mining, prediction, high-throughput screens or automatic expansion of pathway diagrams; not curated as such by hand
Identifier: Q9H6X2
Protein name: Anthrax toxin receptor 1

Text-mined or predicted regulation:
Transcription factors without a cited paper, each regulates transcription of ANTXR1: BACH1, GLYR1, SOX10 [ReMap, DoRothEA confidence D]; CEBPA, E2F1, EGR1, FOS, FOXA1, GATA2, HNF4A, MITF, SOX2, STAT1, TAL1, TFAP2C [PAZAR, DoRothEA confidence D]; CTCF [JASPAR, PAZAR, DoRothEA confidence C]; EP300 [ENCODE-distal]; ESR1, ETS1 [ARACNe-GTEx, PAZAR, DoRothEA confidence D]; RAD21 [ENCODE-proximal]